Bile acid biosynthesis in Ailuropoda melanoleuca (part 1 of 2)
Subsystem of 9646 (GEMsforTrophicLevels), a genome-scale metabolic model of Ailuropoda melanoleuca. It holds 243 reactions and 82 genes.

- cholesterol + H+ + NADPH + O2 -> 7alpha-hydroxycholesterol + H2O + NADP+ in the endoplasmic reticulum. HMR_1581 (EC 1.14.13.17), encoded by CYP7A1. PMID 1591235, 2106520, 7288293.
- 7alpha-hydroxycholesterol + NAD+ -> 7alpha-hydroxycholest-4-en-3-one + H+ + NADH in the endoplasmic reticulum. HMR_1584 (EC 1.1.1.181), encoded by HSD3B7.
- 7alpha-hydroxycholest-4-en-3-one + H+ + NADPH + O2 -> 7alpha,12alpha-dihydroxycholest-4-en-3-one + H2O + NADP+ in the endoplasmic reticulum. HMR_1589 (EC 1.14.13.95), encoded by CYP8B1. PMID 1591235, 6806291.
- 7alpha-hydroxycholest-4-en-3-one + H+ + NADH + O2 -> 7alpha,12alpha-dihydroxycholest-4-en-3-one + H2O + NAD+ in the endoplasmic reticulum. HMR_1590 (EC 1.14.13.95), encoded by CYP8B1.
- 25-hydroxycholesterol + NADP+ <-> 7alpha-hydroxycholest-4-en-3-one + H+ + NADPH in the endoplasmic reticulum. Cholest-5-Ene-3Beta, 7Alpha-Diol:NAD+ 3-Oxidoreductase Bile Acid Biosynthesis (EC 1.1.1.181), encoded by HSD3B7. PMID 12679481.
- 7alpha-hydroxycholesterol + NADP+ -> 7alpha-hydroxycholest-4-en-3-one + H+ + NADPH in the endoplasmic reticulum. HMR_1585 (EC 1.1.1.181), encoded by HSD3B7. PMID 12679481.
- 7alpha,12alpha-dihydroxycholest-4-en-3-one + H+ + NADPH -> 7alpha,12alpha-dihydroxy-5beta-cholestan-3-one + NADP+ in the cytosol. HMR_1595 (EC 1.3.1.3, 1.3.99.6), encoded by AKR1D1. PMID 7508385.
- 5beta-cholestan-3alpha,7alpha,12alpha-triol + H+ + NADPH + O2 -> 5beta-cholestane-3alpha,7alpha,12alpha,26-tetrol + H2O + NADP+ in the cytosol. HMR_1604 (EC 1.14.13.15), encoded by CYP27A1. PMID 1591235, 271969, 4026854, 7077149.
- 5beta-cholestane-3alpha,7alpha,12alpha,26-tetrol + NAD+ -> 3alpha,7alpha,12alpha-trihydroxy-5beta-cholestan-26-al + H+ + NADH in the cytosol. HMR_1608 (EC 1.14.13.15), encoded by CYP27A1. PMID 1591235, 6338006.
- 3alpha,7alpha,12alpha-trihydroxy-5beta-cholestan-26-al + H2O + NAD+ -> 3alpha,7alpha,12alpha-trihydroxy-5beta-cholestanate + 2 H+ + NADH in the cytosol. HMR_1611 (EC 1.14.13.15), encoded by CYP27A1. PMID 1591235, 5723340, 5914340.
- 3alpha,7alpha,12alpha-trihydroxy-5beta-cholestanate + ATP + CoA -> 25(R)THCA-CoA + AMP + PPi in the cytosol. Cholate Coenzyme A Ligase (EC 6.2.1.7), encoded by SLC27A5 or SLC27A2. PMID 10479480, 10749848, 11980911.
- H2O + NADP+ + 3alpha,7alpha,12alpha-trihydroxy-5beta-cholestan-27-al <-> 3alpha,7alpha,12alpha-trihydroxy-5beta-cholestanate + 2 H+ + NADPH in the cytosol. RE2626, no gene assigned. PMID 9210654, 9660774.
- 3alpha,7alpha,12alpha-trihydroxy-5beta-cholestanate + 2 H+ + NADH <-> H2O + NAD+ + 3alpha,7alpha,12alpha-trihydroxy-5beta-cholestan-27-al in the cytosol. Aldehyde Dehydrogenase (NAD+) (EC 1.2.1.3), encoded by ALDH3A1 or ALDH9A1. PMID 1591235.
- 5beta-cholestane-3alpha,7alpha,12alpha,27,27-pentaol <-> H2O + 3alpha,7alpha,12alpha-trihydroxy-5beta-cholestan-27-al in the cytosol. RE3252, no gene assigned. PMID 9210654, 9660774.
- 3alpha,7alpha,12alpha-trihydroxy-5beta-cholestan-26-al + H+ + NADH <-> 5beta-cholestane-3alpha,7alpha,12alpha,27-tetraol + NAD+ in the cytosol. HMR_1803 (EC 1.14.13.15), encoded by CYP27A1. PMID 9660774.
- 5beta-cholestane-3alpha,7alpha,12alpha,27-tetraol + H+ + NADPH + O2 -> 5beta-cholestane-3alpha,7alpha,12alpha,27,27-pentaol + H2O + NADP+ in the cytosol. HMR_1804 (EC 1.14.13.-), encoded by CYP27A1 or CYP2E1. PMID 9210654, 9660774.
- 5beta-cholestane-3alpha,7alpha,12alpha,26-tetrol + H+ + NADPH + O2 -> 5beta-cholestane-3alpha,7alpha,12alpha,27,27-pentaol + H2O + NADP+ in the cytosol. RE3251, no gene assigned. PMID 9210654, 9660774.
- 5beta-cholestan-3alpha,7alpha,12alpha-triol + H+ + NADPH + O2 -> 5beta-cholestane-3alpha,7alpha,12alpha,26-tetrol + H2O + NADP+ in the mitochondria. HMR_1605 (EC 1.14.13.15), encoded by CYP27A1. PMID 1708392, 2019602, 9660774.
- 5beta-cholestane-3alpha,7alpha,12alpha,26-tetrol + NAD+ -> 3alpha,7alpha,12alpha-trihydroxy-5beta-cholestan-26-al + H+ + NADH in the mitochondria. HMR_1609 (EC 1.14.13.15), encoded by CYP27A1.
- 3alpha,7alpha,12alpha-trihydroxy-5beta-cholestan-26-al + NADH + O2 -> 3alpha,7alpha,12alpha-trihydroxy-5beta-cholestanate + H2O + NAD+ in the mitochondria. HMR_1613 (EC 1.14.13.15), encoded by CYP27A1.
- 3alpha,7alpha,12alpha-trihydroxy-5beta-cholestan-27-al + H2O + NADP+ <-> 3alpha,7alpha,12alpha-trihydroxy-5beta-cholestanate + 2 H+ + NADPH in the mitochondria. RE2626M, encoded by CYP27A1. PMID 9210654, 9660774.
- 3alpha,7alpha,12alpha-trihydroxy-5beta-cholestanate + 2 H+ + NADH -> 3alpha,7alpha,12alpha-trihydroxy-5beta-cholestan-27-al + H2O + NAD+ in the mitochondria. Aldehyde Dehydrogenase (NAD+) (EC 1.2.1.3), encoded by ENSAMEG00000009317 or ALDH7A1 or ALDH2 or ALDH1B1. PMID 1591235.
- 3alpha,7alpha,12alpha-trihydroxy-5beta-cholestan-27-al + H+ + NADH <-> 5beta-cholestane-3alpha,7alpha,12alpha,27-tetraol + NAD+ in the mitochondria. HMR_1806 (EC 1.14.13.15), encoded by CYP27A1. PMID 9660774.
- 5beta-cholestan-3alpha,7alpha,12alpha-triol + H+ + NADPH + O2 <-> 5beta-cholestane-3alpha,7alpha,12alpha,27-tetraol + H2O + NADP+ in the mitochondria. HMR_1802 (EC 1.14.13.-), encoded by CYP27A1 or CYP2E1. PMID 9660774, 9210654.
- 5beta-cholestane-3alpha,7alpha,12alpha,27-tetraol + H+ + NADPH + O2 -> 5beta-cholestane-3alpha,7alpha,12alpha,27,27-pentaol + H2O + NADP+ in the mitochondria. HMR_1805 (EC 1.14.13.-), encoded by CYP27A1 or CYP2E1. PMID 9210654, 9660774.
- 3alpha,7alpha,12alpha-trihydroxy-5beta-cholestan-27-al + H2O <-> 5beta-cholestane-3alpha,7alpha,12alpha,27,27-pentaol in the mitochondria. Cholestanetriol 26-Monooxygenase (EC 1.14.13.15), encoded by CYP27A1. PMID 9210654, 9660774.
- 5beta-cholestane-3alpha,7alpha,12alpha,26-tetrol + NAD+ <-> 3alpha,7alpha,12alpha-trihydroxy-5beta-cholestan-27-al + H+ + NADH in the mitochondria. RE2625M (EC 1.14.13.67), encoded by CYP27A1. PMID 9660774.
- 3alpha,7alpha,12alpha-trihydroxy-5beta-cholestan-26-al + NADPH + O2 -> 3alpha,7alpha,12alpha-trihydroxy-5beta-cholestanate + H2O + NADP+ in the mitochondria. HMR_1614 (EC 1.14.13.15), encoded by CYP27A1. PMID 1708392, 9660774.
- 5beta-cholestane-3alpha,7alpha,12alpha,26-tetrol + NADP+ -> 3alpha,7alpha,12alpha-trihydroxy-5beta-cholestan-26-al + H+ + NADPH in the mitochondria. HMR_1610 (EC 1.14.13.15), encoded by CYP27A1. PMID 1708392, 9660774.
- 5beta-cholestane-3alpha,7alpha,12alpha,26-tetrol + H+ + NADPH + O2 -> 5beta-cholestane-3alpha,7alpha,12alpha,27,27-pentaol + H2O + NADP+ in the mitochondria. RE3251, encoded by CYP27A1. PMID 9210654, 9660774.
- 3alpha,7alpha,12alpha-trihydroxy-5beta-cholestanate + ATP + CoA -> 25(R)THCA-CoA + AMP + PPi in the endoplasmic reticulum. HMR_1624 (EC 6.2.1.7), encoded by SLC27A5 or SLC27A2. PMID 10198260, 3183523, 8301225.
- 3alpha,7alpha,12alpha-trihydroxy-5beta-cholestanate + ATP + CoA -> 25(R)THCA-CoA + AMP + PPi in the peroxisome. HMR_1625 (EC 6.2.1.7), encoded by SLC27A5 or SLC27A2.
- 25(S)THCA-CoA + O2 -> 3alpha,7alpha,12alpha-trihydroxy-5beta-cholest-24-enoyl-CoA + H2O2 in the mitochondria. Acyl Coenzyme A Oxidase (EC 1.3.3.6, 1.17.99.-), encoded by ACOX1 or ACOX3. PMID 10709654.
- 25(S)THCA-CoA + FADH2 + O2 -> 3alpha,7alpha,12alpha-trihydroxy-5beta-cholest-24-enoyl-CoA + FAD + 2 H2O in the peroxisome. HMR_1638 (EC 1.3.3.6, 1.17.99.-), encoded by ACOX1 or ACOX3.
- 3alpha,7alpha,12alpha-trihydroxy-5beta-cholest-24-enoyl-CoA + H2O -> (24R,25R)3alpha,7alpha,12alpha,24-tetrahydroxy-5beta-cholestanoyl-CoA in the peroxisome. HMR_1642 (EC 4.2.1.107), encoded by HSD17B4 and EHHADH and ACAA1. PMID 8902629.
- (24R,25R)3alpha,7alpha,12alpha,24-tetrahydroxy-5beta-cholestanoyl-CoA + NAD+ -> 3alpha,7alpha,12alpha-trihydroxy-5beta-24-oxocholestanoyl-CoA + H+ + NADH in the peroxisome. HMR_1646 (EC 1.1.1.35, 1.1.1.211), encoded by HSD17B4 and EHHADH and ACAA1. PMID 11330072.
- 3alpha,7alpha,12alpha-trihydroxy-5beta-24-oxocholestanoyl-CoA + CoA -> choloyl-CoA + propanoyl-CoA in the peroxisome. HMR_1652 (EC 2.3.1.176, 2.3.1.16), encoded by MYO5B or SCP2 or ACAA1. PMID 1121274, 11356164, 6378901.
- choloyl-CoA + H2O -> cholate + CoA + H+ in the peroxisome. HMR_1663 (EC 3.1.2.27), encoded by ENSAMEG00000012572. PMID 11454857, 10944470, 10817395, 11673457.
- choloyl-CoA + taurine -> CoA + taurocholate in the peroxisome. HMR_1667 (EC 2.3.1.65), encoded by LOC100476252. PMID 10884298, 12239217, 12543708, 15026425, 3741411, 6884990.
- choloyl-CoA + glycine -> CoA + glycocholate in the peroxisome. Bile Acid Coenzyme A: Amino Acid N-Acyltransferase (EC 2.3.1.65), encoded by LOC100476252.
- 3alpha,7alpha,12alpha-trihydroxy-5beta-cholest-24-enoyl-CoA + H+ + NADPH + O2 -> 3alpha,7alpha,12alpha-trihydroxy-5beta-24-oxocholestanoyl-CoA + H2O + NADP+ in the peroxisome. Hydroxysteroid (17-Beta) Dehydrogenase 4 (EC 3.10.1.1), encoded by HSD17B4.
- 25(S)THCA-CoA + O2 -> 3alpha,7alpha,12alpha-trihydroxy-5beta-cholest-24-enoyl-CoA + H2O2 in the peroxisome. HMR_1639 (EC 1.3.3.6, 1.17.99.-), encoded by ACOX1 or ACOX3. PMID 11356170, 8943006.
- 3alpha,7alpha,12alpha-trihydroxy-5beta-24-oxocholestanoyl-CoA + CoA -> choloyl-CoA + propanoyl-CoA in the mitochondria. Propanoyl Coenzyme A C-Acyltransferase (EC 2.3.1.176, 2.3.1.16), encoded by MYO5B or SCP2 or ACAA1. PMID 1121274, 11356164, 6378901.
- choloyl-CoA + H2O -> cholate + CoA + H+ in the mitochondria. HMR_1662 (EC 3.1.2.27), encoded by ENSAMEG00000012572. PMID 11454857, 10944470, 10817395, 11673457.
- H2O + propanoyl-CoA -> CoA + H+ + propanoate in the mitochondria. HMR_3799 (EC 3.1.2.2), encoded by LOC100476252 or ACOT7 or LOC100478713 or ACOT6 or ACOT4. PMID 11013297.
- CoA + O2 + 25(R)DHCA-CoA <-> H2O + propanoyl-CoA + chenodeoxycholoyl-CoA in the mitochondria. Propionyl Coenzyme A C2-Trimethyltridecanoyltransferase (EC 2.3.1.154), encoded by SCP2. PMID 10706581.
- H2O + chenodeoxycholoyl-CoA <-> CoA + H+ + Chenodeoxycholate in the mitochondria. Palmitoyl Coenzyme A Hydrolase (EC 3.1.2.2), encoded by ACOT7 or LOC100478713. PMID 10817395, 10944470, 11454857, 11673457.
- ATP [cytosol] + choloyl-CoA [cytosol] + H2O [cytosol] -> ADP [cytosol] + choloyl-CoA [peroxisome] + H+ [cytosol] + Pi [cytosol]. HMR_1659, encoded by ABCD1 or BCAP31 or PNCK or L1CAM or PDZD4 or SSR4 or IDH3G or SRPK3 or PLXNB3 or DUSP9 or LOC100478131. PMID 18619829.
- choloyl-CoA + H2O -> cholate + CoA + H+ in the cytosol. HMR_1660 (EC 3.1.2.27), encoded by ENSAMEG00000012572. PMID 10884298.
- cholate + H2O + NADP+ -> 3alpha,12alpha-dihydroxy-5beta-cholanate + H+ + NADPH + O2 in the cytosol. HMR_1830 (EC 1.14.13.17), encoded by CYP7A1. PMID 12393855, 11344576.
- 3alpha,12alpha-dihydroxy-5beta-cholanate + ATP + CoA <-> AMP + deoxycholoyl-CoA + PPi in the cytosol. HMR_1832 (EC 6.2.1.7), encoded by SLC27A5 or SLC27A2. PMID 6639941.
- CoA + H+ + taurodeoxycholate <-> deoxycholoyl-CoA + taurine in the cytosol. HMR_1835 (EC 2.3.1.65), encoded by LOC100476252. PMID 11980911, 10884298.
- deoxycholoyl-CoA + glycine -> CoA + glycodeoxycholate in the cytosol. HMR_10069, no gene assigned.
- 3alpha,12alpha-dihydroxy-5beta-cholanate + glycine + H+ <-> glycodeoxycholate + H2O in the cytosol. Glycodeoxycholate Amidohydrolase (EC 3.5.1.24), no gene assigned.
- glycodeoxycholate + PAPS -> H+ + PAP + Glycodeoxycholic acid 3-sulfate in the cytosol. Glycodeoxycholic acid sulfotransferase (EC 2.8.2.14), encoded by ENSAMEG00000030998. PMID 16949895, 19131563, 25210150.
- PAPS + taurolithocholate <-> H+ + PAP + sulfotaurolithocholate in the cytosol. HMR_1843 (EC 2.8.2.14), encoded by ENSAMEG00000030998.
- choloyl-CoA + taurine -> CoA + taurocholate in the cytosol. HMR_1668 (EC 2.3.1.65), encoded by LOC100476252. PMID 10884298, 12239217, 12543708, 15026425, 3741411, 6884990.
- PAPS + taurocholate -> H+ + PAP + Taurocholic acid 3-sulfate in the cytosol. Taurocholic acid sulfotransferase (EC 2.8.2.14), encoded by ENSAMEG00000030998. PMID 16949895, 19131563, 25210150.
- chenodeoxycholoyl-CoA + taurine -> CoA + taurochenodeoxycholate in the cytosol. HMR_1723 (EC 2.3.1.65), encoded by LOC100476252. PMID 12810727, 6884990.
- NADPH + O2 + taurochenodeoxycholate -> H2O + NADP+ + Taurohyocholic acid; N-(3alpha,6alpha,7alpha-Trihydroxy-5beta-cholan-24-oyl)taurine in the cytosol. Taurochenodeoxycholic acid 6alpha-hydroxylase (EC 1.14.13.97), encoded by ENSAMEG00000004376 or ENSAMEG00000026870. PMID 10216279, 17263554.
- PAPS + taurochenodeoxycholate -> H+ + PAP + Taurochenodeoxycholic acid 3-sulfate in the cytosol. Taurochenodeoxycholic acid sulfotransferase (EC 2.8.2.14), encoded by ENSAMEG00000030998. PMID 16949895, 19131563, 25210150.
- AMP + H+ + PPi + taurolithocholate <-> ATP + lithocholate + taurine in the cytosol. HMR_1841 (EC 6.2.1.-, 2.3.1.65), encoded by LOC100476252. PMID 11980911.
- 2 H+ + lithocholate + NADPH + O2 -> H2O + hyodeoxycholate + NADP+ in the cytosol. Lithocholic acid 1beta-hydroxylase (EC 1.14.13.97), encoded by ENSAMEG00000004376 or ENSAMEG00000026870.
- hyodeoxycholate + UDP-glucuronate -> H+ + UDP + Hyodeoxycholic acid-24glucuronide, HDCA-24G in the cytosol. UDP-Glucuronosyltransferase (UGT) cytosolic (hyodeoxycholic acid) (EC 2.4.1.17), encoded by ENSAMEG00000012096 or LOC100481084. PMID 10529008, 8244999, 21995321, 23756265.
- hyodeoxycholate + UDP-glucuronate -> H+ + UDP + Hyodeoxycholic acid-6glucuronide, HDCA-6G in the cytosol. UDP-Glucuronosyltransferase (UGT) cytosolic (hyodeoxycholic acid) (EC 2.4.1.17), encoded by ENSAMEG00000012096. PMID 10529008, 8244999, 23756265.
- ATP + CoA + hyodeoxycholate -> AMP + H+ + PPi + hyodeoxycholoyl-CoA in the cytosol. HMR_10121 (EC 6.2.1.7), no gene assigned.
- H2O + hyodeoxycholoyl-CoA -> CoA + hyodeoxycholate in the cytosol. HMR_10122, no gene assigned.
- taurine + hyodeoxycholoyl-CoA -> CoA + H+ + tauro-hyodeoxycholic acid in the cytosol. HMR_10123, no gene assigned.
- glycine + hyodeoxycholoyl-CoA -> CoA + H+ + glycohyodeoxycholic acid in the cytosol. HMR_10124, no gene assigned.
- H+ + lithocholate + NADPH + O2 -> 3alpha,12alpha-dihydroxy-5beta-cholanate + H2O + NADP+ in the cytosol. HMR_1839 (EC 1.14.13.95), encoded by CYP8B1. PMID 11980911.
- 3alpha,12alpha-dihydroxy-5beta-cholanate + H+ + NADPH + O2 -> 2 H2O + NADP+ + 3-dehydro-Deoxycholate in the cytosol. 3-dehydro-deoxycholic acid formation (EC 1.14.13.97), encoded by ENSAMEG00000004376 or ENSAMEG00000026870. PMID 15708356, 17263554.
- 3alpha,12alpha-dihydroxy-5beta-cholanate + UDP-glucuronate -> UDP + Deoxycholic acid-24glucuronide, CDA-24G in the cytosol. UDP-Glucuronosyltransferase (UGT) cytosolic (deoxycholic acid) (EC 2.4.1.17), encoded by ENSAMEG00000012096. PMID 23756265, 21995321.
- 3alpha,12alpha-dihydroxy-5beta-cholanate + UDP-glucuronate -> UDP + Deoxycholic acid-3glucuronide, CDA-3G in the cytosol. UDP-Glucuronosyltransferase (UGT) cytosolic (deoxycholic acid) (EC 2.4.1.17), encoded by ENSAMEG00000012096. PMID 23756265, 21995321.
- 3alpha,12alpha-dihydroxy-5beta-cholanate + PAPS -> H+ + PAP + Deoxycholic acid 3-sulfate in the cytosol. Deoxycholic acid sulfotransferase (EC 2.8.2.14), encoded by ENSAMEG00000030998. PMID 16949895, 19131563, 25210150.
- AMP + glycolithocholate + H+ + PPi <-> ATP + glycine + lithocholate in the cytosol. HMR_1844 (EC 6.2.1.-, 2.3.1.65), encoded by LOC100476252. PMID 11980911.
- choloyl-CoA + glycine -> CoA + glycocholate in the cytosol. HMR_1670 (EC 2.3.1.65), encoded by LOC100476252. PMID 10884298, 12239217, 12543708, 15026425, 3741411, 6884990.
- glycocholate + PAPS -> H+ + PAP + Glycocholic acid 3-sulfate in the cytosol. Glycocholic acid sulfotransferase (EC 2.8.2.14), encoded by ENSAMEG00000030998. PMID 16949895, 19131563, 25210150.
- chenodeoxycholoyl-CoA + glycine -> CoA + glycochenodeoxycholate in the cytosol. HMR_1722 (EC 2.3.1.65), encoded by LOC100476252. PMID 12810727, 6884990.
- glycochenodeoxycholate + PAPS -> H+ + PAP + Glycochenodeoxycholic acid 3-sulfate in the cytosol. Glycochenodeoxycholic acid sulfotransferase (EC 2.8.2.14), encoded by ENSAMEG00000030998. PMID 16949895, 19131563, 25210150.
- glycine + Ursodeoxycholyl Coenzyme A -> CoA + glycoursodeoxycholate in the cytosol. Formation of Glycoursodeoxycholate, encoded by LOC100476252. PMID 11344576, 6631218.
- ATP [cytosol] + glycoursodeoxycholate [cytosol] + H2O [cytosol] -> ADP [cytosol] + glycoursodeoxycholate [extracellular] + H+ [cytosol] + Pi [cytosol]. Transport of Bile Acid, Glycoursodeoxycholate, Active Transport, encoded by ABCC11 or ABCC3 or ABCB11. PMID 19498215.
- glycoursodeoxycholate + PAPS -> H+ + PAP + Glycoursodeoxycholic acid 3-sulfate in the cytosol. Glycoursodeoxycholic acid sulfotransferase (EC 2.8.2.14), encoded by ENSAMEG00000030998. PMID 16949895, 19131563, 25210150.
- glycine + hyocholoyl-CoA -> CoA + H+ + glycohyocholic acid in the cytosol. HMR_10108, no gene assigned. PMID 12810727, 6884990.
- glycine + dehydrocholoyl-CoA -> CoA + H+ + glycodehydrocholic acid in the cytosol. HMR_10114, no gene assigned. PMID 12810727, 6884990.
- glycine + ursodeoxycholoyl-CoA -> CoA + glycoursodeoxycholate in the cytosol. HMR_10131, no gene assigned.
- H+ + lithocholate + NADPH + O2 -> 2 H2O + NADP+ + 3-dehydro-Lithocholate in the cytosol. 3-dehydro-lithocholic acid formation (EC 1.14.13.97), encoded by ENSAMEG00000004376 or ENSAMEG00000026870. PMID 15708356, 17263554.
- lithocholate + UDP-glucuronate -> UDP + Lithocholic acid-24glucuronide, CDCA-24G in the cytosol. UDP-Glucuronosyltransferase (UGT) cytosolic (lithocholic acid) (EC 2.4.1.17), encoded by ENSAMEG00000012096 or LOC100481084. PMID 17058234, 23756265, 25210150.
- lithocholate + UDP-glucuronate -> UDP + Lithocholic acid-3glucuronide, CDCA-3G in the cytosol. UDP-Glucuronosyltransferase (UGT) cytosolic (lithocholic acid) (EC 2.4.1.17), encoded by ENSAMEG00000012096. PMID 17058234, 23756265, 25210150, 16749861, 10529008, 21995321.
- lithocholate + PAPS -> H+ + PAP + Lithocholic acid 3-sulfate in the cytosol. Lithocholic acid sulfotransferase (EC 2.8.2.14), encoded by ENSAMEG00000030998. PMID 16949895, 19131563, 25210150.
- H+ + NADH + taurine <-> H2O + hypotaurine + NAD+ in the cytosol. HMR_3911 (EC 1.8.1.3), no gene assigned. PMID 13979247, 16680556, 7295801.
- 2 hypotaurine + O2 -> 2 taurine in the cytosol. HMR_8759, no gene assigned.
- taurine + Ursodeoxycholyl Coenzyme A -> CoA + tauroursodeoxycholate in the cytosol. Formation of Tauroursodeoxycholate, encoded by LOC100476252. PMID 11344576, 6631218.
- ATP [cytosol] + H2O [cytosol] + tauroursodeoxycholate [cytosol] -> ADP [cytosol] + H+ [cytosol] + Pi [cytosol] + tauroursodeoxycholate [extracellular]. Transport of Bile Acid, Tauroursodeoxycholate, Active Transport, encoded by ABCC11 or ABCC3 or ABCB11. PMID 19498215.
- PAPS + tauroursodeoxycholate -> H+ + PAP + Tauroursodeoxycholic acid 3-sulfate in the cytosol. Tauroursodeoxycholic acid sulfotransferase (EC 2.8.2.14), encoded by ENSAMEG00000030998. PMID 16949895, 19131563, 25210150.
- taurine + alpha-muricholoyl-CoA -> CoA + H+ + tauro-alpha-muricholic acid in the cytosol. HMR_10093, no gene assigned. PMID 12810727, 6884990.
- taurine + beta-muricholoyl-CoA -> CoA + H+ + tauro-beta-muricholic acid in the cytosol. HMR_10096, no gene assigned. PMID 12810727, 6884990.
- taurine + omega-muricholoyl-CoA -> CoA + H+ + tauro-omega-muricholic acid in the cytosol. HMR_10099, no gene assigned. PMID 12810727, 6884990.
- taurine + hyocholoyl-CoA -> CoA + H+ + taurohyocholic acid in the cytosol. HMR_10107, no gene assigned. PMID 12810727, 6884990.
- taurine + dehydrocholoyl-CoA -> CoA + H+ + taurodehydrocholic acid in the cytosol. HMR_10113, no gene assigned. PMID 12810727, 6884990.
- taurine + ursodeoxycholoyl-CoA -> CoA + tauroursodeoxycholate in the cytosol. HMR_10130, no gene assigned.
- cholate + H+ + NADPH + O2 -> 2 H2O + NADP+ + 3-Dehydrocholic acid; 3oxo-7alpha,12alpha-Dihydroxy-5beta-cholan-24-oic acid in the cytosol. 3-dehydrocholic acid formation (EC 1.14.13.97), encoded by ENSAMEG00000004376 or ENSAMEG00000026870. PMID 15708356, 17263554.
- cholate + UDP-glucuronate -> UDP + Cholic acid-24glucuronide, CA-24G in the cytosol. UDP-Glucuronosyltransferase (UGT) cytosolic (cholic acid) (EC 2.4.1.17), encoded by ENSAMEG00000012096. PMID 10529008, 8244999, 21995321, 23756265.
- cholate + PAPS -> H+ + PAP + Cholic acid 3-sulfate in the cytosol. Cholic acid sulfotransferase (EC 2.8.2.14), encoded by ENSAMEG00000030998. PMID 16949895, 19131563, 25210150.
- 5beta-cholestane-3alpha,7alpha-diol + H+ + NADPH + O2 -> 5beta-cholestane-3alpha,7alpha,26-triol + H2O + NADP+ in the cytosol. Cholestanetriol 26-Monooxygenase (EC 1.14.13.15), encoded by CYP27A1. PMID 1708392, 2019602, 9660774.
- 3alpha,7alpha-dihydroxy-5beta-cholestan-26-al + H+ + NADH <-> 5beta-cholestane-3alpha,7alpha,26-triol + NAD+ in the cytosol. HMR_1684 (EC 1.1.1.1), encoded by LOC100479522 or ADHFE1 or ADH5 or ADH4. PMID 5487878, 6338006, 6379302.
- 5beta-cholestane-3alpha,7alpha-diol + H+ + NADPH + O2 -> 5beta-cholestane-3alpha,7alpha,26-triol + H2O + NADP+ in the mitochondria. HMR_1682 (EC 1.14.13.15), encoded by CYP27A1. PMID 1708392, 2019602, 9660774.
- 5beta-cholestane-3alpha,7alpha,26-triol + NADP+ -> 3alpha,7alpha-dihydroxy-5beta-cholestan-26-al + H+ + NADPH in the mitochondria. Cholestanetriol 26-Monooxygenase (EC 1.14.13.15), encoded by CYP27A1. PMID 1708392, 9660774.
- 3alpha,7alpha-dihydroxy-5beta-cholestan-26-al + NADPH + O2 -> 3alpha,7alpha-dihydroxy-5beta-cholestanate + H2O + NADP+ in the mitochondria. HMR_1693 (EC 1.14.13.15), encoded by CYP27A1. PMID 1708392, 9660774.
- 3alpha,7alpha-dihydroxy-5beta-cholestan-26-al + H2O + NADP+ <-> 3alpha,7alpha-dihydroxy-5beta-cholestanate + 2 H+ + NADPH in the mitochondria. RE1807 (EC 1.14.13.67), encoded by CYP27A1. PMID 9660774.
- 5beta-cholestane-3alpha,7alpha,26-triol + NAD+ <-> 3alpha,7alpha-dihydroxy-5beta-cholestan-26-al + H+ + NADH in the mitochondria. RE1804M (EC 1.5.3.11), encoded by CYP27A1. PMID 9660774.
- 5beta-cholestane-3alpha,7alpha,26-triol + H+ + NADPH + O2 -> 3alpha,7alpha-dihydroxy-5beta-cholestan-26-al + 2 H2O + NADP+ in the mitochondria. 5-Beta-Cytochrome P450, Family 27, Subfamily A, Polypeptide 1 (EC 1.14.13.15), encoded by CYP27A1.
- 5beta-cholestane-3alpha,7alpha-diol + H+ + NADPH + O2 -> 5beta-cholestane-3alpha,7alpha,27-triol + H2O + NADP+ in the mitochondria. HMR_1687 (EC 1.14.15.15), encoded by CYP27A1. PMID 11454857.
- 5beta-cholestane-3alpha,7alpha,27-triol + NAD+ -> 3alpha,7alpha-dihydroxy-5beta-cholestan-27-al + H+ + NADH in the mitochondria. HMR_1689 (EC 1.14.15.15), encoded by CYP27A1. PMID 9660774.
- 3alpha,7alpha-dihydroxy-5beta-cholestan-27-al + H2O + NADP+ -> 3alpha,7alpha-dihydroxy-5beta-cholestanate + 2 H+ + NADPH in the mitochondria. HMR_1691 (EC 1.14.13.15), encoded by CYP27A1. PMID 9660774.
- 3alpha,7alpha-dihydroxy-5beta-cholestanate + ATP + CoA -> 25(R)DHCA-CoA + AMP + PPi in the endoplasmic reticulum. HMR_1699 (EC 6.2.1.28, 6.2.1.7), encoded by SLC27A5 or SLC27A2. PMID 10198260, 12543708, 3183523.
- 3alpha,7alpha-dihydroxy-5beta-cholestanate + ATP + CoA -> 25(R)DHCA-CoA + AMP + PPi in the peroxisome. HMR_1700 (EC 6.2.1.28, 6.2.1.7), encoded by SLC27A5 or SLC27A2. PMID 10198260, 12543708, 3183523.
- 25(R)DHCA-CoA + CoA + O2 -> chenodeoxycholoyl-CoA + H2O + propanoyl-CoA in the peroxisome. Propionyl Coenzyme A C2-Trimethyltridecanoyltransferase (EC 2.3.1.154), encoded by SCP2. PMID 10706581.
- chenodeoxycholoyl-CoA + H2O -> chenodiol + CoA + H+ in the peroxisome. HMR_1716 (EC 3.1.2.2), encoded by LOC100476252 or ACOT7 or LOC100478713 or ACOT6 or ACOT4. PMID 11673457, 11454857, 10944470, 10817395.
- chenodeoxycholoyl-CoA + taurine -> CoA + taurochenodeoxycholate in the peroxisome. HMR_1720 (EC 2.3.1.65), encoded by LOC100476252. PMID 12810727, 6884990.
- chenodeoxycholoyl-CoA + glycine -> CoA + glycochenodeoxycholate in the peroxisome. Bile Acid Coenzyme A: Amino Acid N-Acyltransferase (EC 2.3.1.65), encoded by LOC100476252.
- 25(S)DHCA-CoA + O2 -> 3alpha,7alpha-dihydroxy-5beta-cholest-24-enoyl-CoA + H2O2 in the peroxisome. HMR_1704 (EC 1.17.99.3), encoded by ACOX2. PMID 8943006, 8387517.
- 3alpha,7alpha-dihydroxy-5beta-cholest-24-enoyl-CoA + H2O -> (24R,25R)3alpha,7alpha,24-trihydroxy-5beta-cholestanoyl-CoA in the peroxisome. 3Alpha, 7Alpha, 12Alpha-Trihydroxy-5Beta-Cholest-24-Enoyl Coenzyme A Hydratase (EC 4.2.1.107), encoded by HSD17B4 and EHHADH and ACAA1. PMID 8902629.
- (24R,25R)3alpha,7alpha,24-trihydroxy-5beta-cholestanoyl-CoA + NAD+ -> 3alpha,7alpha-dihydroxy-24-oxo-5beta-cholestanoyl coa + H+ + NADH in the peroxisome. HMR_1708 (EC 4.2.1.107), encoded by HSD17B4 and EHHADH and ACAA1. PMID 8902629.